A KEGG organism pathway
Organism: Actinobacillus arthritidis (Prokaryotes > Bacteria > other Gammaproteobacteria > Actinobacillus)
The steps and any description are KEGG's general ones. This genome's genes are matched to them by orthology.

Reactions
UDP-N-acetylmuramate => UDP-N-acetylmuramoyl-L-alanine. ATP + UDP-N-acetylmuramate + L-Alanine <=> ADP + Orthophosphate + UDP-N-acetylmuramoyl-L-alanine (R03193, EC 6.3.2.8). Catalysed by UDP-N-acetylmuramate--alanine ligase: murC (NYR89_06865).
UDP-N-acetylmuramoyl-L-alanyl-gamma-D-glutamyl-L-lysine + D-Alanyl-D-alanine => UDPMurNAc(oyl-L-Ala-D-gamma-Glu-L-Lys-D-Ala-D-Ala). ATP + UDP-N-acetylmuramoyl-L-alanyl-gamma-D-glutamyl-L-lysine + D-Alanyl-D-alanine <=> ADP + Orthophosphate + UDPMurNAc(oyl-L-Ala-D-gamma-Glu-L-Lys-D-Ala-D-Ala) (R04573, EC 6.3.2.10). Catalysed by UDP-N-acetylmuramoyl-tripeptide--D-alanyl-D-alanine ligase: murF (NYR89_06890).
UDP-N-acetylmuramoyl-L-alanyl-D-glutamate => UDP-N-acetylmuramoyl-L-alanyl-gamma-D-glutamyl-meso-2,6-diaminopimelate. ATP + UDP-N-acetylmuramoyl-L-alanyl-D-glutamate + meso-2,6-Diaminoheptanedioate <=> ADP + Orthophosphate + UDP-N-acetylmuramoyl-L-alanyl-gamma-D-glutamyl-meso-2,6-diaminopimelate (R02788, EC 6.3.2.13). Catalysed by UDP-N-acetylmuramoyl-L-alanyl-D-glutamate--2,6-diaminopimelate ligase: murE (NYR89_06895).
UDP-N-acetylmuramoyl-L-alanyl-gamma-D-glutamyl-meso-2,6-diaminopimelate + D-Alanyl-D-alanine => UDP-N-acetylmuramoyl-L-alanyl-D-glutamyl-6-carboxy-L-lysyl-D-alanyl-D-alanine. ATP + UDP-N-acetylmuramoyl-L-alanyl-gamma-D-glutamyl-meso-2,6-diaminopimelate + D-Alanyl-D-alanine <=> ADP + Orthophosphate + UDP-N-acetylmuramoyl-L-alanyl-D-glutamyl-6-carboxy-L-lysyl-D-alanyl-D-alanine (R04617, EC 6.3.2.10). Catalysed by UDP-N-acetylmuramoyl-tripeptide--D-alanyl-D-alanine ligase: murF.
D-Alanine <=> D-Alanyl-D-alanine. ATP + 2 D-Alanine <=> ADP + Orthophosphate + D-Alanyl-D-alanine (R01150, EC 6.3.2.4). Catalysed by D-alanine-D-alanine ligase: NYR89_06860.

Other genes on the map
mrcB (NYR89_08075): penicillin-binding protein 1B [K05365; EC 2.4.99.28, 3.4.16.4]
ftsW (NYR89_06875): putative lipid II flippase FtsW [K03588; EC 2.4.99.28]
rodA (NYR89_09290): rod shape-determining protein RodA [K05837; EC 2.4.99.28]
mrdA (NYR89_09295): penicillin-binding protein 2 [K05515; EC 3.4.16.4]
NYR89_06900: penicillin-binding transpeptidase domain-containing protein [K03587; EC 3.4.16.4]
NYR89_09280: D-alanyl-D-alanine carboxypeptidase [K07258; EC 3.4.16.4]

The pathway described above: Peptidoglycan biosynthesis - Actinobacillus arthritidis
KEGG pathway aart00550
Class: Metabolism > Glycan biosynthesis and metabolism

Peptidoglycan is a macromolecule made of long aminosugar strands cross-linked by short peptides. It forms the cell wall in bacteria surrounding the cytoplasmic membrane. The glycan strands are typically comprised of repeating N-acetylglucosamine (GlcNAc) and N-acetylmuramic acid (MurNAc) disaccharides. Each MurNAc is linked to a peptide of three to five amino acid residues. Disaccharide subunits are first assembled on the cytoplasmic side of the bacterial membrane on a polyisoprenoid anchor (lipid I and II). Polymerization of disaccharide subunits by transglycosylases and cross-linking of glycan strands by transpeptidases occur on the other side of the membrane. Bacterial cell wall biosynthesis inhibitors form a major class of antibiotics.
